Thhalv10008518m.g targets
Eutrema salsugineum, PlantRegMap

Method: promoter scan with the factor's binding motif, no further support

Genes with the motif in their promoter (671):
Thhalv10013119m.g, Thhalv10000920m.g, Thhalv10005022m.g, Thhalv10011711m.g, Thhalv10023590m.g, Thhalv10015630m.g, Thhalv10013226m.g, Thhalv10009025m.g, Thhalv10022884m.g, Thhalv10028408m.g, Thhalv10011490m.g, Thhalv10000139m.g, Thhalv10003204m.g, Thhalv10028711m.g, Thhalv10000671m.g, Thhalv10007474m.g, Thhalv10013420m.g, Thhalv10019782m.g, Thhalv10006107m.g, Thhalv10014766m.g, Thhalv10028626m.g, Thhalv10011754m.g, Thhalv10019896m.g, Thhalv10005037m.g, Thhalv10024803m.g,
Thhalv10022370m.g, Thhalv10000037m.g, Thhalv10007840m.g, Thhalv10019703m.g, Thhalv10007728m.g, Thhalv10017205m.g, Thhalv10000828m.g, Thhalv10013047m.g, Thhalv10008690m.g, Thhalv10000534m.g, Thhalv10012245m.g, Thhalv10025469m.g, Thhalv10004752m.g, Thhalv10023584m.g, Thhalv10016478m.g, Thhalv10010899m.g, Thhalv10009339m.g, Thhalv10001069m.g, Thhalv10002461m.g, Thhalv10007506m.g, Thhalv10020134m.g, Thhalv10023076m.g, Thhalv10026686m.g, Thhalv10005016m.g, Thhalv10014154m.g,
Thhalv10028206m.g, Thhalv10029472m.g, Thhalv10017440m.g, Thhalv10012709m.g, Thhalv10024457m.g, Thhalv10004078m.g, Thhalv10018017m.g, Thhalv10018285m.g, Thhalv10016260m.g, Thhalv10027007m.g, Thhalv10017424m.g, Thhalv10018269m.g, Thhalv10029212m.g, Thhalv10001062m.g, Thhalv10022057m.g, Thhalv10017367m.g, Thhalv10014778m.g, Thhalv10004835m.g, Thhalv10012568m.g, Thhalv10027504m.g, Thhalv10001223m.g, Thhalv10010065m.g, Thhalv10002403m.g, Thhalv10000361m.g, Thhalv10026059m.g,
Thhalv10000258m.g, Thhalv10006492m.g, Thhalv10011307m.g, Thhalv10023149m.g, Thhalv10003517m.g, Thhalv10025677m.g, Thhalv10007427m.g, Thhalv10012270m.g, Thhalv10005251m.g, Thhalv10028402m.g, Thhalv10007558m.g, Thhalv10027071m.g, Thhalv10027541m.g, Thhalv10009753m.g, Thhalv10002338m.g, Thhalv10029338m.g, Thhalv10013367m.g, Thhalv10029473m.g, Thhalv10020736m.g, Thhalv10002972m.g, Thhalv10015286m.g, Thhalv10009455m.g, Thhalv10022028m.g, Thhalv10023592m.g, Thhalv10025662m.g,
Thhalv10000057m.g, Thhalv10020286m.g, Thhalv10022308m.g, Thhalv10028927m.g, Thhalv10024229m.g, Thhalv10000816m.g, Thhalv10010281m.g, Thhalv10017414m.g, Thhalv10000500m.g, Thhalv10023098m.g, Thhalv10019861m.g, Thhalv10002518m.g, Thhalv10019507m.g, Thhalv10010354m.g, Thhalv10019809m.g, Thhalv10003360m.g, Thhalv10007409m.g, Thhalv10026440m.g, Thhalv10029433m.g, Thhalv10006636m.g, Thhalv10020681m.g, Thhalv10008381m.g, Thhalv10019828m.g, Thhalv10014911m.g, Thhalv10000376m.g,
Thhalv10021272m.g, Thhalv10009402m.g, Thhalv10017019m.g, Thhalv10000202m.g, Thhalv10000453m.g, Thhalv10014276m.g, Thhalv10017661m.g, Thhalv10027558m.g, Thhalv10019419m.g, Thhalv10020051m.g, Thhalv10011439m.g, Thhalv10024481m.g, Thhalv10010260m.g, Thhalv10014242m.g, Thhalv10010679m.g, Thhalv10009943m.g, Thhalv10001917m.g, Thhalv10014640m.g, Thhalv10011262m.g, Thhalv10026097m.g, Thhalv10021064m.g, Thhalv10027405m.g, Thhalv10001598m.g, Thhalv10025473m.g, Thhalv10006151m.g,
Thhalv10003028m.g, Thhalv10020963m.g, Thhalv10015323m.g, Thhalv10012922m.g, Thhalv10019627m.g, Thhalv10013816m.g, Thhalv10024235m.g, Thhalv10025096m.g, Thhalv10004260m.g, Thhalv10009621m.g, Thhalv10012241m.g, Thhalv10024746m.g, Thhalv10018915m.g, Thhalv10021294m.g, Thhalv10003043m.g, Thhalv10002232m.g, Thhalv10021903m.g, Thhalv10019876m.g, Thhalv10028308m.g, Thhalv10027406m.g, Thhalv10020247m.g, Thhalv10023448m.g, Thhalv10002102m.g, Thhalv10021978m.g, Thhalv10029223m.g,
Thhalv10020240m.g, Thhalv10001897m.g, Thhalv10029211m.g, Thhalv10015497m.g, Thhalv10003309m.g, Thhalv10006599m.g, Thhalv10019302m.g, Thhalv10011267m.g, Thhalv10015240m.g, Thhalv10002878m.g, Thhalv10012394m.g, Thhalv10002595m.g, Thhalv10028185m.g, Thhalv10008312m.g, Thhalv10019268m.g, Thhalv10018118m.g, Thhalv10012625m.g, Thhalv10005578m.g, Thhalv10002095m.g, Thhalv10012009m.g, Thhalv10012596m.g, Thhalv10015654m.g, Thhalv10026609m.g, Thhalv10022408m.g, Thhalv10002053m.g,
Thhalv10015698m.g, Thhalv10016036m.g, Thhalv10004902m.g, Thhalv10023538m.g, Thhalv10026874m.g, Thhalv10027323m.g, Thhalv10017362m.g, Thhalv10029108m.g, Thhalv10015376m.g, Thhalv10009724m.g, Thhalv10000696m.g, Thhalv10010573m.g, Thhalv10017837m.g, Thhalv10017320m.g, Thhalv10019272m.g, Thhalv10022517m.g, Thhalv10012053m.g, Thhalv10019307m.g, Thhalv10005801m.g, Thhalv10008779m.g, Thhalv10007811m.g, Thhalv10022886m.g, Thhalv10019297m.g, Thhalv10023055m.g, Thhalv10027555m.g,
Thhalv10023243m.g, Thhalv10000568m.g, Thhalv10010820m.g, Thhalv10002913m.g, Thhalv10005170m.g, Thhalv10027538m.g, Thhalv10007501m.g, Thhalv10023507m.g, Thhalv10010779m.g, Thhalv10015186m.g, Thhalv10019473m.g, Thhalv10021970m.g, Thhalv10008161m.g, Thhalv10007278m.g, Thhalv10028007m.g, Thhalv10021838m.g, Thhalv10020435m.g, Thhalv10005455m.g, Thhalv10000075m.g, Thhalv10022098m.g, Thhalv10005252m.g, Thhalv10015367m.g, Thhalv10015717m.g, Thhalv10006827m.g, Thhalv10022618m.g,
Thhalv10002771m.g, Thhalv10026810m.g, Thhalv10001792m.g, Thhalv10004426m.g, Thhalv10023949m.g, Thhalv10001207m.g, Thhalv10012285m.g, Thhalv10019520m.g, Thhalv10017151m.g, Thhalv10011449m.g, Thhalv10025146m.g, Thhalv10005317m.g, Thhalv10009321m.g, Thhalv10009108m.g, Thhalv10006826m.g, Thhalv10025459m.g, Thhalv10008830m.g, Thhalv10002852m.g, Thhalv10008810m.g, Thhalv10016884m.g, Thhalv10020725m.g, Thhalv10023597m.g, Thhalv10022813m.g, Thhalv10019634m.g, Thhalv10026773m.g,
Thhalv10010225m.g, Thhalv10007740m.g, Thhalv10008981m.g, Thhalv10006998m.g, Thhalv10011302m.g, Thhalv10010580m.g, Thhalv10021953m.g, Thhalv10006504m.g, Thhalv10026665m.g, Thhalv10010589m.g, Thhalv10005562m.g, Thhalv10004733m.g, Thhalv10018347m.g, Thhalv10023629m.g, Thhalv10018577m.g, Thhalv10022812m.g, Thhalv10002020m.g, Thhalv10023996m.g, Thhalv10029510m.g, Thhalv10008406m.g, Thhalv10028553m.g, Thhalv10028573m.g, Thhalv10027383m.g, Thhalv10009988m.g, Thhalv10023646m.g,
Thhalv10020364m.g, Thhalv10008595m.g, Thhalv10010099m.g, Thhalv10015882m.g, Thhalv10028014m.g, Thhalv10015518m.g, Thhalv10015722m.g, Thhalv10018267m.g, Thhalv10021822m.g, Thhalv10007232m.g, Thhalv10001514m.g, Thhalv10011254m.g, Thhalv10001716m.g, Thhalv10008184m.g, Thhalv10026158m.g, Thhalv10027267m.g, Thhalv10020316m.g, Thhalv10006294m.g, Thhalv10015005m.g, Thhalv10017677m.g, Thhalv10000146m.g, Thhalv10000084m.g, Thhalv10021852m.g, Thhalv10026305m.g, Thhalv10009580m.g,
Thhalv10004981m.g, Thhalv10001616m.g, Thhalv10027623m.g, Thhalv10002792m.g, Thhalv10002285m.g, Thhalv10018564m.g, Thhalv10016160m.g, Thhalv10006630m.g, Thhalv10008354m.g, Thhalv10018850m.g, Thhalv10019102m.g, Thhalv10006315m.g, Thhalv10005832m.g, Thhalv10027401m.g, Thhalv10007602m.g, Thhalv10018403m.g, Thhalv10027579m.g, Thhalv10017249m.g, Thhalv10023482m.g, Thhalv10023995m.g, Thhalv10003717m.g, Thhalv10002411m.g, Thhalv10006082m.g, Thhalv10014041m.g, Thhalv10027315m.g,
Thhalv10016822m.g, Thhalv10020746m.g, Thhalv10022127m.g, Thhalv10007520m.g, Thhalv10017689m.g, Thhalv10018478m.g, Thhalv10012347m.g, Thhalv10018116m.g, Thhalv10025961m.g, Thhalv10002902m.g, Thhalv10009985m.g, Thhalv10023907m.g, Thhalv10025774m.g, Thhalv10015490m.g, Thhalv10013314m.g, Thhalv10023760m.g, Thhalv10000685m.g, Thhalv10017547m.g, Thhalv10011965m.g, Thhalv10017953m.g, Thhalv10024754m.g, Thhalv10026295m.g, Thhalv10003913m.g, Thhalv10020925m.g, Thhalv10019411m.g,
Thhalv10029326m.g, Thhalv10015803m.g, Thhalv10012771m.g, Thhalv10006733m.g, Thhalv10013823m.g, Thhalv10019334m.g, Thhalv10006474m.g, Thhalv10014337m.g, Thhalv10015731m.g, Thhalv10004002m.g, Thhalv10022455m.g, Thhalv10027752m.g, Thhalv10000074m.g, Thhalv10014794m.g, Thhalv10022137m.g, Thhalv10005348m.g, Thhalv10017883m.g, Thhalv10014816m.g, Thhalv10029197m.g, Thhalv10029530m.g, Thhalv10000558m.g, Thhalv10026573m.g, Thhalv10008838m.g, Thhalv10027583m.g, Thhalv10002233m.g,
Thhalv10010476m.g, Thhalv10014784m.g, Thhalv10021534m.g, Thhalv10020379m.g, Thhalv10027115m.g, Thhalv10014988m.g, Thhalv10001802m.g, Thhalv10029064m.g, Thhalv10023529m.g, Thhalv10015814m.g, Thhalv10028915m.g, Thhalv10020846m.g, Thhalv10015683m.g, Thhalv10029225m.g, Thhalv10001541m.g, Thhalv10000995m.g, Thhalv10024375m.g, Thhalv10009070m.g, Thhalv10009969m.g, Thhalv10021050m.g, Thhalv10012400m.g, Thhalv10006362m.g, Thhalv10002948m.g, Thhalv10008437m.g, Thhalv10019628m.g,
Thhalv10009435m.g, Thhalv10007846m.g, Thhalv10007516m.g, Thhalv10027076m.g, Thhalv10004442m.g, Thhalv10029356m.g, Thhalv10004705m.g, Thhalv10025580m.g, Thhalv10023416m.g, Thhalv10011323m.g, Thhalv10018075m.g, Thhalv10016239m.g, Thhalv10003670m.g, Thhalv10021309m.g, Thhalv10003552m.g, Thhalv10021479m.g, Thhalv10013809m.g, Thhalv10006600m.g, Thhalv10026668m.g, Thhalv10008383m.g, Thhalv10012115m.g, Thhalv10013921m.g, Thhalv10021565m.g, Thhalv10022661m.g, Thhalv10026230m.g,
Thhalv10000369m.g, Thhalv10009132m.g, Thhalv10000728m.g, Thhalv10010194m.g, Thhalv10018114m.g, Thhalv10002955m.g, Thhalv10001790m.g, Thhalv10018583m.g, Thhalv10000712m.g, Thhalv10009897m.g, Thhalv10012124m.g, Thhalv10020198m.g, Thhalv10006816m.g, Thhalv10028898m.g, Thhalv10021206m.g, Thhalv10014227m.g, Thhalv10007436m.g, Thhalv10011513m.g, Thhalv10019665m.g, Thhalv10014289m.g, Thhalv10011495m.g, Thhalv10000673m.g, Thhalv10010934m.g, Thhalv10007956m.g, Thhalv10029035m.g,
Thhalv10022181m.g, Thhalv10000748m.g, Thhalv10007360m.g, Thhalv10029111m.g, Thhalv10028645m.g, Thhalv10014956m.g, Thhalv10007795m.g, Thhalv10010713m.g, Thhalv10012358m.g, Thhalv10027814m.g, Thhalv10000203m.g, Thhalv10022165m.g, Thhalv10017581m.g, Thhalv10017144m.g, Thhalv10004564m.g, Thhalv10025254m.g, Thhalv10010005m.g, Thhalv10018484m.g, Thhalv10009596m.g, Thhalv10021913m.g, Thhalv10010930m.g, Thhalv10013162m.g, Thhalv10026817m.g, Thhalv10028089m.g, Thhalv10000176m.g,
Thhalv10019824m.g, Thhalv10015904m.g, Thhalv10014122m.g, Thhalv10007356m.g, Thhalv10021841m.g, Thhalv10012958m.g, Thhalv10015473m.g, Thhalv10019757m.g, Thhalv10002012m.g, Thhalv10016624m.g, Thhalv10014038m.g, Thhalv10005035m.g, Thhalv10026632m.g, Thhalv10020021m.g, Thhalv10029245m.g, Thhalv10017850m.g, Thhalv10015533m.g, Thhalv10007712m.g, Thhalv10012507m.g, Thhalv10022822m.g, Thhalv10015787m.g, Thhalv10017737m.g, Thhalv10011063m.g, Thhalv10018193m.g, Thhalv10021809m.g,
Thhalv10023261m.g, Thhalv10009436m.g, Thhalv10011913m.g, Thhalv10001954m.g, Thhalv10013125m.g, Thhalv10020409m.g, Thhalv10024589m.g, Thhalv10000009m.g, Thhalv10020660m.g, Thhalv10002180m.g, Thhalv10021266m.g, Thhalv10002916m.g, Thhalv10015792m.g, Thhalv10006559m.g, Thhalv10011064m.g, Thhalv10000257m.g, Thhalv10003595m.g, Thhalv10027985m.g, Thhalv10003732m.g, Thhalv10028328m.g, Thhalv10027375m.g, Thhalv10002690m.g, Thhalv10026999m.g, Thhalv10021769m.g, Thhalv10024137m.g,
Thhalv10015762m.g, Thhalv10022999m.g, Thhalv10013049m.g, Thhalv10018093m.g, Thhalv10018779m.g, Thhalv10005014m.g, Thhalv10007949m.g, Thhalv10023018m.g, Thhalv10013240m.g, Thhalv10002893m.g, Thhalv10005401m.g, Thhalv10008398m.g, Thhalv10015765m.g, Thhalv10022693m.g, Thhalv10006778m.g, Thhalv10015083m.g, Thhalv10028926m.g, Thhalv10005075m.g, Thhalv10029113m.g, Thhalv10024102m.g, Thhalv10020929m.g, Thhalv10019462m.g, Thhalv10022428m.g, Thhalv10006311m.g, Thhalv10010177m.g,
Thhalv10027844m.g, Thhalv10022717m.g, Thhalv10017976m.g, Thhalv10020897m.g, Thhalv10010675m.g, Thhalv10007545m.g, Thhalv10005960m.g, Thhalv10002264m.g, Thhalv10026760m.g, Thhalv10017896m.g, Thhalv10003428m.g, Thhalv10020825m.g, Thhalv10024337m.g, Thhalv10021377m.g, Thhalv10015396m.g, Thhalv10006798m.g, Thhalv10016782m.g, Thhalv10010397m.g, Thhalv10001838m.g, Thhalv10028640m.g, Thhalv10027034m.g, Thhalv10014744m.g, Thhalv10027092m.g, Thhalv10027339m.g, Thhalv10023701m.g,
Thhalv10023251m.g, Thhalv10024713m.g, Thhalv10005810m.g, Thhalv10022314m.g, Thhalv10000678m.g, Thhalv10025679m.g, Thhalv10023497m.g, Thhalv10012378m.g, Thhalv10029184m.g, Thhalv10014152m.g, Thhalv10019504m.g, Thhalv10010903m.g, Thhalv10023234m.g, Thhalv10002826m.g, Thhalv10002275m.g, Thhalv10009924m.g, Thhalv10028412m.g, Thhalv10003071m.g, Thhalv10021628m.g, Thhalv10017384m.g, Thhalv10028644m.g, Thhalv10029107m.g, Thhalv10018033m.g, Thhalv10025156m.g, Thhalv10010914m.g,
Thhalv10026619m.g, Thhalv10024323m.g, Thhalv10027425m.g, Thhalv10010075m.g, Thhalv10015443m.g, Thhalv10000019m.g, Thhalv10011201m.g, Thhalv10009912m.g, Thhalv10014149m.g, Thhalv10005026m.g, Thhalv10017763m.g, Thhalv10028042m.g, Thhalv10025678m.g, Thhalv10007194m.g, Thhalv10023917m.g, Thhalv10011812m.g, Thhalv10016668m.g, Thhalv10012647m.g, Thhalv10028465m.g, Thhalv10017726m.g, Thhalv10009606m.g, Thhalv10025996m.g, Thhalv10021884m.g, Thhalv10023250m.g, Thhalv10027414m.g,
Thhalv10021033m.g, Thhalv10028061m.g, Thhalv10026511m.g, Thhalv10028133m.g, Thhalv10010952m.g, Thhalv10021561m.g, Thhalv10024397m.g, Thhalv10029515m.g, Thhalv10005153m.g, Thhalv10002828m.g, Thhalv10024005m.g, Thhalv10024898m.g, Thhalv10017828m.g, Thhalv10007504m.g, Thhalv10011714m.g, Thhalv10006620m.g, Thhalv10021274m.g, Thhalv10028219m.g, Thhalv10008580m.g, Thhalv10009727m.g, Thhalv10009246m.g
